A KEGG organism pathway
Organism: Bradysia coprophila (Eukaryotes > Animals > Insects > Diptera)
Derived from the reference map by orthology, which does not show that the pathway is active here.

Interactions and regulation (reference wiring, genes placed by orthology)
* Key: -> activation, -| inhibition, => induced expression, =| repressed expression, --- binding, -+- dissociation, ..> indirect effect, -/- lost interaction, ... state change.
* arm is linked to alpha-Cat (relation type not given)
* Src64B -> Cortactin; Fak
* Cortactin -> shi group (shi, 119075871 [DNM1_3], 119085100 [DNM1_3], 119082814 [DNM2])
* mys group (mys, 119067491 [ITGB1], 119078663 [ITGB1], 119078826 [ITGB1]) -> Ilk
* Ilk phosphorylates Pax
* Pi3K21B/Pi3K92E -> Cdc42/119082750 [CDC42]
* Cdc42/119082750 [CDC42] -> WASp
* WASp -> Arp2 group (Arp2, Arp3, Arpc5, Arpc4, Arpc3A, Arpc1, Arpc2)
* Crk -> mbc
* mbc -> RhoL group (RhoL, Mtl, 119066479 [RAC1], 119073655 [RAC1])
* Ced-12 -> mbc

Genes
* Pi3K92E (119079340): phosphatidylinositol 4,5-bisphosphate 3-kinase catalytic subunit beta isoform [K00922; EC 2.7.1.153]
* shi (119074325): dynamin isoform X1 [K01528; EC 3.6.5.5]
* 119075871: uncharacterized protein LOC119075871 [K01528; EC 3.6.5.5]
* 119085100: dynamin-like [K01528; EC 3.6.5.5]
* arm (119067441): catenin beta 1 [K02105]
* Pi3K21B (119085220): phosphatidylinositol 3-kinase regulatory subunit gamma [K02649]
* 119066479: ras-related protein Rac1 [K04392]
* 119073655: ras-like GTP-binding protein RhoL isoform X1 [K04392]
* RhoL (119083989): ras-like GTP-binding protein RhoL [K04392]
* Mtl (119085062): ras-related C3 botulinum toxin substrate 1 [K04392]
* Cdc42 (119074546): cdc42 homolog [K04393]
* 119082750: cell division control protein 42 homolog [K04393]
* Crk (119073882): C-crk adapter molecule crk [K04438]
* Rho1 (119074519): ras-like GTP-binding protein Rho1 [K04513]
* Chc (119067006): clathrin heavy chain [K04646]
* Cbl (119080678): E3 ubiquitin-protein ligase CBL-B-B isoform X1 [K04707; EC 2.3.2.27]
* alpha-Cat (119067500): catenin alpha [K05691]
* Vinc (119070382): vinculin [K05700]
* Src64B (119081147): tyrosine-protein kinase Src64B isoform X1 [K05704; EC 2.7.10.2]
* 119067491: integrin beta pat-3-like [K05719]
* mys (119068606): integrin beta-PS isoform X1 [K05719]
* 119078663: integrin beta-PS-like [K05719]
* 119078826: integrin beta-PS-like [K05719]
* Fak (119071538): uncharacterized protein LOC119071538 isoform X1 [K05725; EC 2.7.10.2]
* Arpc5 (119084575): actin-related protein 2/3 complex subunit 5 [K05754]
* Arpc4 (119069516): actin-related protein 2/3 complex subunit 4 [K05755]
* Arpc3A (119077410): actin-related protein 2/3 complex subunit 3-B-like [K05756]
* Arpc1 (119085268): actin-related protein 2/3 complex subunit 1A-B [K05757]
* Arpc2 (119078764): actin-related protein 2/3 complex subunit 2 [K05758]
* Pax (119078738): leupaxin isoform X1 [K05760]
* Cortactin (119074598): src substrate cortactin isoform X1 [K06106]
* Ilk (119077300): integrin-linked protein kinase homolog pat-4 [K06272; EC 2.7.11.1]
* Shc (119071398): SHC-transforming protein 1 [K06279]
* Ced-12 (119066672): engulfment and cell motility protein 1 [K12366]
* mbc (119069889): dedicator of cytokinesis protein 1 isoform X1 [K13708]
* PolZ2 (119076150): mitotic spindle assembly checkpoint protein MAD2B [K13728]
* 119072384: septin-2 isoform X1 [K16939]
* Septin1 (119071145): septin-1 [K16942]
* Arp2 (119067604): actin-related protein 2 isoform X1 [K17260]
* Arp3 (119073549): actin-related protein 3 [K18584]
* 119082814: dynamin-2-like [K23484; EC 3.6.5.5]
* WASp (119069638): neural Wiskott-Aldrich syndrome protein isoform X1 [K23612]

The pathway described above: Bacterial invasion of epithelial cells - Bradysia coprophila
KEGG pathway bcoo05100
Class: Human Diseases > Infectious disease: bacterial

Many pathogenic bacteria can invade phagocytic and non-phagocytic cells and colonize them intracellularly, then become disseminated to other cells. Invasive bacteria induce their own uptake by non-phagocytic host cells (e.g. epithelial cells) using two mechanisms referred to as zipper model and trigger model. Listeria, Staphylococcus, Streptococcus, and Yersinia are examples of bacteria that enter using the zipper model. These bacteria express proteins on their surfaces that interact with cellular receptors, initiating signalling cascades that result in close apposition of the cellular membrane around the entering bacteria. Shigella and Salmonella are the examples of bacteria entering cells using the trigger model. These bacteria use type III secretion systems to inject protein effectors that interact with the actin cytoskeleton.
